Organism: Amphibacillus xylanus NBRC 15112. Proteins placed by automatic annotation (unreviewed entries).

Member: galactokinase (EC 2.7.1.6). Genes: galK (AXY_21230, K0J091)
  alpha-D-galactose + ATP = alpha-D-galactose 1-phosphate + ADP + H(+) [RHEA:13553]
Member: UDP-glucose--hexose-1-phosphate uridylyltransferase (EC 2.7.7.12). Genes: galT (AXY_21250, K0J4L2)
  alpha-D-galactose 1-phosphate + UDP-alpha-D-glucose = alpha-D-glucose 1-phosphate + UDP-alpha-D-galactose [RHEA:13989]
Member: UDP-glucose 4-epimerase (EC 5.1.3.2). Genes: galE (AXY_21240, K0J5K3)
  UDP-alpha-D-glucose = UDP-alpha-D-galactose [RHEA:22168]

Pathway: galactose metabolism (carbohydrate metabolism) in Amphibacillus xylanus NBRC 15112.
